Organism: Streptomyces kasugaensis. Proteins placed by automatic annotation (unreviewed entries).

Sub-pathway: D-alanine from L-alanine
Step 1 of 1: alanine racemase (EC 5.1.1.1). Genes: alr (EYS09_26835, A0A4Q9HP46)
  L-alanine = D-alanine [RHEA:20249]

Pathway: D-alanine biosynthesis (amino-acid biosynthesis) in Streptomyces kasugaensis.
